One subsystem of EMBL GEMs Sulfuricurvum kujiense DSM 16994, a genome-scale metabolic model of Sulfuricurvum kujiense DSM 16994: 18 reactions and 12 genes.
The model file names no subsystems; reactions are grouped by the subsystem or pathway that their identifiers have in BiGG, VMH, KEGG or MetaCyc, so a group may be only a fragment of its pathway.

- N-Acetylneuraminate [extracellular space] + H+ [extracellular space] → N-Acetylneuraminate [cytosol] + H+ [cytosol]. N-acetylneuraminate proton symport, encoded by WP_013459347.1.
- Acetate [extracellular space] + H+ [extracellular space] ⇌ Acetate [cytosol] + H+ [cytosol]. Acetate reversible transport via proton symport, encoded by WP_013460297.1.
- L-Arginine [extracellular space] + H+ [extracellular space] → L-Arginine [cytosol] + H+ [cytosol]. L arganine reversible transport via proton symport, encoded by WP_013458997.1.
- Benzoate [extracellular space] ⇌ Benzoate [cytosol]. Benzoate transport (diffusion), spontaneous (no gene).
- Choline [extracellular space] + H+ [extracellular space] ⇌ Choline [cytosol] + H+ [cytosol]. Choline transport via proton symport, no gene assigned.
- CO2 [extracellular space] ⇌ CO2 [cytosol]. CO2 transporter via diffusion, spontaneous (no gene).
- H2O [extracellular space] ⇌ H2O [cytosol]. H2O transport via diffusion, spontaneous (no gene).
- Hydrogen sulfide [extracellular space] ⇌ Hydrogen sulfide [cytosol]. H2St, spontaneous (no gene).
- H+ [extracellular space] + Potassium [extracellular space] → H+ [cytosol] + Potassium [cytosol]. Potassium reversible transport  via proton symport, encoded by WP_013459514.1 or WP_013460106.1 or WP_013461368.1.
- Sodium [cytosol] + H+ [extracellular space] → H+ [cytosol] + Sodium [extracellular space]. Sodium proton antiporter  HNA is 11, encoded by WP_013459469.1 or WP_083801911.1 or WP_083801974.1.
- Ammonium [extracellular space] ⇌ Ammonium [cytosol]. Ammonia reversible transport, encoded by WP_013460936.1 (can also be spontaneous).
- O2 [extracellular space] ⇌ O2 [cytosol]. O2 transport  diffusion, spontaneous (no gene).
- H+ [extracellular space] + L-Proline [extracellular space] ⇌ H+ [cytosol] + L-Proline [cytosol]. L proline reversible transport via proton symport, encoded by WP_013459347.1.
- Spermidine [cytosol] + H+ [extracellular space] → H+ [cytosol] + Spermidine [extracellular space]. Spermidine transport out via proton antiport, encoded by WP_013461217.1.
- H+ [extracellular space] + Succinate [extracellular space] ⇌ H+ [cytosol] + Succinate [cytosol]. Succinate transport via proton symport, encoded by WP_013459243.1.
- H+ [extracellular space] + Xanthosine [extracellular space] ⇌ H+ [cytosol] + Xanthosine [cytosol]. Xanthosine transport in via proton symport, no gene assigned.
- 2-Oxoglutarate [cytosol] + L-Malate [extracellular space] ⇌ L-Malate [cytosol] + 2-Oxoglutarate [extracellular space]. Alpha ketoglutaratemalate transporter, encoded by WP_013459243.1.
- 2-Oxoglutarate [extracellular space] + H+ [extracellular space] ⇌ 2-Oxoglutarate [cytosol] + H+ [cytosol]. 2 oxoglutarate reversible transport via symport, encoded by WP_013459243.1.

Genes: WP_013459347.1, WP_013460297.1, WP_013459243.1, WP_013458997.1, WP_013459514.1, WP_013460106.1, WP_013461368.1, WP_013459469.1, WP_083801911.1, WP_083801974.1, WP_013460936.1, WP_013461217.1

Subsystem: Transport, extracellular